L-leucine biosynthesis in Acinetobacter guerrae

Class: Amino-acid biosynthesis. Proteins placed by automatic annotation (unreviewed entries).

Sub-pathway: L-leucine from 3-methyl-2-oxobutanoate
Step 1 of 4: 2-isopropylmalate synthase (EC 2.3.3.13). Genes: leuA (D7V21_06440, A0A3A8EWE6)
  3-methyl-2-oxobutanoate + acetyl-CoA + H2O = (2S)-2-isopropylmalate + CoA + H(+) [RHEA:21524]
Step 2 of 4: 3-isopropylmalate dehydratase (EC 4.2.1.33). Genes: leuD (D7V21_06775, A0A3A8EUR4), leuC (D7V21_06780, A0A3A8EZX9)
  (2R,3S)-3-isopropylmalate = (2S)-2-isopropylmalate [RHEA:32287]
Step 3 of 4: 3-isopropylmalate dehydrogenase (EC 1.1.1.85). Genes: leuB (D7V21_06765, A0A3A8EJX3)
  (2R,3S)-3-isopropylmalate + NAD(+) = 4-methyl-2-oxopentanoate + CO2 + NADH [RHEA:32271]
Step 4 of 4: branched-chain-amino-acid transaminase (EC 2.6.1.42). Genes: ilvE (D7V21_08145, A0A3A8EH22)
  L-valine + 2-oxoglutarate = 3-methyl-2-oxobutanoate + L-glutamate [RHEA:24813]
  L-leucine + 2-oxoglutarate = 4-methyl-2-oxopentanoate + L-glutamate [RHEA:18321]
  L-isoleucine + 2-oxoglutarate = (S)-3-methyl-2-oxopentanoate + L-glutamate [RHEA:24801]
